EMBL GEMs Salinispira pacifica L21 RPul D2: Cysteine Metabolism
Organism: Salinispira pacifica L21 RPul D2
12 reactions and 13 genes.
The model file names no subsystems; reactions are grouped by the subsystem or pathway that their identifiers have in BiGG, VMH, KEGG or MetaCyc, so a group may be only a fragment of its pathway.

1. Alanyl aminopeptidase (cys-gly) (AMPTASECG), EC 3.4.13.18
   Cys-Gly + H2O => L-Cysteine + Glycine  (cytosol)
   Genes: WP_024268518.1

2. Cysteine synthase  Thiosulfate (AHSERL4), EC 2.5.1.47, 2.5.1.49, 4.2.99.8
   O-Acetyl-L-serine + Reduced thioredoxin + Thiosulfate <=> Acetate + L-Cysteine + H+ + Sulfite + Oxidized thioredoxin  (cytosol)
   Genes: WP_024269065.1

3. Cysteine Desulfhydrase (CYSDS), EC 4.4.1.8
   L-Cysteine + H2O => Hydrogen sulfide + Ammonium + Pyruvate  (cytosol)
   Genes: WP_024266838.1 or WP_053335676.1

4. Cysteine synthase (CYSS), EC 2.5.1.65
   O-Acetyl-L-serine + Hydrogen sulfide => Acetate + L-Cysteine + H+  (cytosol)
   Genes: WP_024268498.1 or WP_024269064.1 or WP_024269065.1

5. Cysteine synthase (CYSS_2), EC 2.5.1.47, 2.5.1.65
   O-Acetyl-L-serine + Hydrogen sulfide => Acetate + L-Cysteine  (cytosol)
   Genes: WP_024269065.1

6. Sulfite reductase  NADPH2 (SULR), EC 1.8.1.2
   5 H+ + 3 Nicotinamide adenine dinucleotide phosphate - reduced + Sulfite => 3 H2O + Hydrogen sulfide + 3 Nicotinamide adenine dinucleotide phosphate  (cytosol)

7. Sulfate adenyltransferase (SADT2), EC 2.7.7.4
   ATP + GTP + H2O + Sulfate => Adenosine 5'-phosphosulfate + GDP + Phosphate + Diphosphate  (cytosol)
   Genes: WP_041401147.1 or (WP_024269428.1 and WP_024269429.1)

8. Adenylyl-sulfate kinase (ADSK), EC 2.7.1.25
   Adenosine 5'-phosphosulfate + ATP => ADP + H+ + 3'-Phosphoadenylyl sulfate  (cytosol)
   Genes: WP_024269428.1 and WP_024269429.1

9. Phosphoadenylyl-sulfate reductase (thioredoxin) (PAPSR), EC 1.8.4.8
   3'-Phosphoadenylyl sulfate + Reduced thioredoxin => 2 H+ + Adenosine 3',5'-bisphosphate + Sulfite + Oxidized thioredoxin  (cytosol)
   Genes: WP_024266575.1 or WP_024268277.1

10. 3',5'-bisphosphate nucleotidase (BPNT), EC 3.1.3.7
   H2O + Adenosine 3',5'-bisphosphate => AMP + Phosphate  (cytosol)
   Genes: WP_024269430.1

11. S-sulfo-L-cysteine sulfite lyase (SCYSSL)
   2 Reduced glutathione + S-Sulfo-L-cysteine => L-Cysteine + Oxidized glutathione + H+ + Sulfite  (cytosol)

12. Serine O-acetyltransferase (SERAT), EC 2.3.1.30
   Acetyl-CoA + L-Serine <=> O-Acetyl-L-serine + Coenzyme A  (cytosol)
   Genes: WP_024266666.1